Organism: Ananas comosus
Source: MapMan bin assignment (PLAZA 5.0)

Protein factor (1):
Aco011017

Protein factor (1):
Aco014224

Protein factor (1):
Aco011209

MapMan bin: DNA damage response > homologous recombination repair (HR) > single-strand annealing (SSA) pathway
Identifier: 14.3.8
Parent bin: DNA damage response > homologous recombination repair (HR)
Child terms with annotated genes: DNA damage response > homologous recombination repair (HR) > single-strand annealing (SSA) pathway > protein factor (RAD51B) (1); DNA damage response > homologous recombination repair (HR) > single-strand annealing (SSA) pathway > protein factor (RAD51D) (1); DNA damage response > homologous recombination repair (HR) > single-strand annealing (SSA) pathway > protein factor (XRCC2) (1)
